Organism: Paraburkholderia caballeronis. Proteins placed by automatic annotation (unreviewed entries).

Sub-pathway: phosphatidylethanolamine from CDP-diacylglycerol
Step 2 of 2: phosphatidylserine decarboxylase (EC 4.1.1.65). Genes: psd (SAMN05192542_11490, A0A1H7TAF6)
  a 1,2-diacyl-sn-glycero-3-phospho-L-serine + H(+) = a 1,2-diacyl-sn-glycero-3-phosphoethanolamine + CO2 [RHEA:20828]

Pathway: phosphatidylethanolamine biosynthesis (phospholipid metabolism) in Paraburkholderia caballeronis.
